# C5-Branched dibasic acid metabolism - Methanobrevibacter millerae
KEGG pathway mmil00660
Organism: Methanobrevibacter millerae (Prokaryotes > Archaea > Methanobacteriota > Methanobrevibacter)
Projected from a reference pathway through KEGG orthologs, so not all of it need apply to this organism.
Class: Metabolism > Carbohydrate metabolism

## Isoleucine biosynthesis, pyruvate => 2-oxobutanoate (module M00535, complete in this genome)
(1) Pyruvate => (R)-2-Methylmalate. Acetyl-CoA + Pyruvate + H2O <=> (R)-2-Methylmalate + CoA (R07399, EC 2.3.3.21). Catalysed by (R)-citramalate synthase: cimA (sm9_0678).
(2) (R)-2-Methylmalate <=> 2-Methylmaleate. (R)-2-Methylmalate <=> 2-Methylmaleate + H2O (R03896, EC 4.2.1.35). Catalysed by 3-isopropylmalate/(R)-2-methylmalate dehydratase large subunit: leuC (sm9_2284); 3-isopropylmalate/(R)-2-methylmalate dehydratase small subunit: leuD (sm9_2285).
(3) 2-Methylmaleate <=> D-erythro-3-Methylmalate. 2-Methylmaleate + H2O <=> D-erythro-3-Methylmalate (R03898, EC 4.2.1.35). Catalysed by 3-isopropylmalate/(R)-2-methylmalate dehydratase large subunit: leuC; 3-isopropylmalate/(R)-2-methylmalate dehydratase small subunit: leuD.
(4) D-erythro-3-Methylmalate <=> 2-Oxobutanoate. 2-Oxobutanoate + CO2 + NADH + H+ <=> D-erythro-3-Methylmalate + NAD+ (R00994, EC 1.1.1.85). Catalysed by 3-isopropylmalate dehydrogenase: leuB (sm9_2286).

## Further reactions
- Pyruvate => (S)-2-Acetolactate. (S)-2-Acetolactate + CO2 <=> 2 Pyruvate (R00226, EC 2.2.1.6). Catalysed by acetolactate synthase I/II/III large subunit: ilvB1 (sm9_0057), ilvB2 (sm9_0286); acetolactate synthase I/III small subunit: ilvN (sm9_0058).
- (S)-2-Acetolactate => (R)-Acetoin. (S)-2-Acetolactate <=> (R)-Acetoin + CO2 (R02948, EC 4.1.1.5). Catalysed by acetolactate decarboxylase: budA (sm9_1614).
- Itaconate <=> Itaconyl-CoA. ATP + Itaconate + CoA <=> ADP + Orthophosphate + Itaconyl-CoA (R02404, EC 6.2.1.5). Catalysed by succinyl-CoA synthetase alpha subunit: sucD (sm9_0823); succinyl-CoA synthetase beta subunit: sucC (sm9_1874).

## Modules complete in this genome
- Isoleucine biosynthesis, pyruvate => 2-oxobutanoate (M00535)
